# Th1 and Th2 cell differentiation - Phyllostomus hastatus (greater spear-nosed bat)
KEGG pathway phas04658
Organism: Phyllostomus hastatus (greater spear-nosed bat) (Eukaryotes > Animals > Mammals > Chiroptera)
Genes are placed on KEGG's reference pathway by orthology. The organism may not use every step.
Class: Organismal Systems > Immune system

Immunity to different classes of microorganisms is orchestrated by separate lineages of effector T helper (TH)-cells, which differentiate from naive CD4+ precursor cells in response to cues provided by antigen presenting cells (APC) and include T helper type 1 (Th1) and Th2. Th1 cells are characterized by the transcription factor T-bet and signal transducer and activator of transcription (STAT) 4, and the production of IFN-gamma. These cells stimulate strong cell-mediated immune responses, particularly against intracellular pathogens. On the other hand, transcription factors like GATA-3 and STAT6 drive the generation of Th2 cells that produce IL-4, IL-5 and IL-13 and are necessary for inducing the humoral response to combat parasitic helminths (type 2 immunity) and isotype switching to IgG1 and IgE. The balance between Th1/Th2 subsets determines the susceptibility to disease states, where the improper development of Th2 cells can lead to allergy, while an overactive Th1 response can lead to autoimmunity.

Interactions and regulation (reference wiring, genes placed by orthology):
DLL4/DLL1/DLL3 activates NOTCH3.
NOTCH3 activates the complex of MAML2/MAML1/MAML3 + RBPJL/RBPJ and the complex of NFKB1 + RELA.
The complex of NFKB1 + RELA induces expression of IFNG.
The complex of MAML2/MAML1/MAML3 + RBPJL/RBPJ induces expression of TBX21.
IFNG activates IFNGR1/IFNGR2.
IFNGR1/IFNGR2 activates STAT1.
IFNGR1/IFNGR2 binds JAK1/JAK2.
STAT1 induces expression of TBX21, IFNG and IL12RB1/IL12RB2.
IL12A/IL12B activates IL12RB1/IL12RB2.
IL12RB1/IL12RB2 activates STAT4.
IL12RB1/IL12RB2 binds JAK2 and TYK2.
STAT4 induces expression of TBX21, IFNG and IL12RB1/IL12RB2.
CD4 binds LCK.
LCK activates 123811734 [ZAP70].
123811734 [ZAP70] activates LAT.
LAT activates PLCG1.
PLCG1 activates D-myo-Inositol 1,4,5-trisphosphate and Diacylglycerol.
Diacylglycerol activates PRKCQ.
PRKCQ indirectly activates CHUK/IKBKB/IKBKG.
CHUK/IKBKB/IKBKG phosphorylates NFKBIB/NFKBIA/NFKBIE.
Calcium cation activates PPP3CA group (PPP3CA, PPP3CB, PPP3CC, PPP3R1, PPP3R2).
PPP3CA group activates NFATC2/NFATC1/NFATC3 by dephosphorylation.
NFATC2/NFATC1/NFATC3 induces expression of TBX21, IFNG, IL12RB1/IL12RB2, GATA3, IL2RA, 123825528 [IL4R]/123825621 [IL4R], IL4, IL2, IL5 and IL13.
123810280 [MHC2] group (123810280 [MHC2], 123810358 [MHC2], 123815923 [MHC2], 123816020 [MHC2], 123816129 [MHC2], 123816250 [MHC2], 123816448 [MHC2]) activates the complex of 123816833 [TRAV] + CD247.
The complex of 123816833 [TRAV] + CD247 binds 123811734 [ZAP70].
MAPK1/MAPK3 activates FOS by phosphorylation.
FOS induces expression of TBX21, IFNG, IL12RB1/IL12RB2, GATA3, IL2RA, 123825528 [IL4R]/123825621 [IL4R], IL4, IL2, IL5 and IL13.
NFKB1/RELA dissociates from NFKBIB/NFKBIA/NFKBIE.
NFKB1/RELA induces expression of TBX21, IFNG, IL12RB1/IL12RB2, GATA3, IL2RA, 123825528 [IL4R]/123825621 [IL4R], IL4, IL2, IL5 and IL13.
IL2 activates IL2RA/IL2RB/IL2RG.
IL2RA/IL2RB/IL2RG activates STAT5B/123817091 [STAT5A].
IL2RA/IL2RB/IL2RG binds JAK1/JAK3.
STAT5B/123817091 [STAT5A] induces expression of GATA3, IL2RA, 123825528 [IL4R]/123825621 [IL4R], IL4 and IL2.
MAPK12 group (MAPK12, MAPK11, MAPK13, MAPK14) activates JUN by phosphorylation.
JUN induces expression of TBX21, IFNG, IL12RB1/IL12RB2, GATA3, IL2RA, 123825528 [IL4R]/123825621 [IL4R], IL4, IL2, IL5 and IL13.
MAPK10/MAPK9/MAPK8 activates JUN by phosphorylation.
IL4 activates 123825528 [IL4R]/123825621 [IL4R].
123825528 [IL4R]/123825621 [IL4R] activates STAT6.
123825528 [IL4R]/123825621 [IL4R] binds JAK1/JAK3.
STAT6 induces expression of GATA3, IL2RA, 123825528 [IL4R]/123825621 [IL4R], IL4 and IL2.
GATA3 induces expression of GATA3, IL2RA, 123825528 [IL4R]/123825621 [IL4R], IL4, IL2, IL5, IL13 and MAF.
GATA3 inhibits TBX21.
GATA3 represses expression of IL12RB1/IL12RB2.
TBX21 induces expression of IFNG and IL12RB1/IL12RB2.
TBX21 represses expression of GATA3 and IL4.
TBX21 binds RUNX3.
JAG1/JAG2 activates NOTCH1/NOTCH2.
NOTCH1/NOTCH2 activates the complex of MAML2/MAML1/MAML3 + RBPJL/RBPJ.
The complex of MAML2/MAML1/MAML3 + RBPJL/RBPJ induces expression of GATA3 and IL4.
MAF induces expression of IL2RA, 123825528 [IL4R]/123825621 [IL4R] and IL4.

Genes:
PLCG1 (123814793): 1-phosphatidylinositol 4,5-bisphosphate phosphodiesterase gamma-1 isoform X1 [K01116; EC 3.1.4.11]
NFKB1 (123806785): nuclear factor NF-kappa-B p105 subunit isoform X1 [K02580]
NFKBIB (123823806): NF-kappa-B inhibitor beta [K02581]
NOTCH1 (123823351): Notch 1 [K02599]
PPP3CA (123806766): serine/threonine-protein phosphatase 2B catalytic subunit alpha isoform isoform X1 [K04348; EC 3.1.3.16]
PPP3CB (123820880): serine/threonine-protein phosphatase 2B catalytic subunit beta isoform isoform X1 [K04348; EC 3.1.3.16]
PPP3CC (123828197): serine/threonine-protein phosphatase 2B catalytic subunit gamma isoform isoform X1 [K04348; EC 3.1.3.16]
MAPK1 (123806569): mitogen-activated protein kinase 1 [K04371; EC 2.7.11.24]
MAPK3 (123825523): mitogen-activated protein kinase 3 [K04371; EC 2.7.11.24]
FOS (123808226): proto-oncogene c-Fos [K04379]
MAPK10 (123806902): mitogen-activated protein kinase 10 isoform X1 [K04440; EC 2.7.11.24]
MAPK9 (123807193): mitogen-activated protein kinase 9 isoform X1 [K04440; EC 2.7.11.24]
MAPK8 (123820887): mitogen-activated protein kinase 8 isoform X1 [K04440; EC 2.7.11.24]
MAPK12 (123816206): mitogen-activated protein kinase 12 [K04441; EC 2.7.11.24]
MAPK11 (123816247): mitogen-activated protein kinase 11 isoform X1 [K04441; EC 2.7.11.24]
MAPK13 (123822258): mitogen-activated protein kinase 13 [K04441; EC 2.7.11.24]
MAPK14 (123822259): mitogen-activated protein kinase 14 isoform X1 [K04441; EC 2.7.11.24]
NFATC1 (123826011): nuclear factor of activated T-cells, cytoplasmic 1 isoform X1 [K04446]
JAK2 (123819931): tyrosine-protein kinase JAK2 isoform X1 [K04447; EC 2.7.10.2]
JUN (123831409): transcription factor AP-1 [K04448]
CHUK (123828668): inhibitor of nuclear factor kappa-B kinase subunit alpha isoform X1 [K04467; EC 2.7.11.10]
IFNG (123812973): interferon gamma [K04687]
NFKBIA (123825207): NF-kappa-B inhibitor alpha [K04734]
RELA (123829518): transcription factor p65 [K04735]
IL12RB1 (123828311): interleukin-12 receptor subunit beta-1 isoform X1 [K05063]
IL12RB2 (123816475): interleukin-12 receptor subunit beta-2 isoform X1 [K05064]
IL2RA (123831329): interleukin-2 receptor subunit alpha isoform X1 [K05068]
IL2RB (123816246): interleukin-2 receptor subunit beta [K05069]
IL2RG (123824325): cytokine receptor common subunit gamma isoform X1 [K05070]
123825528: interleukin-4 receptor subunit alpha-like [K05071]
123825621: interleukin-4 receptor subunit alpha-like [K05071]
IFNGR1 (123821790): interferon gamma receptor 1 [K05132]
IFNGR2 (123828042): interferon gamma receptor 2 [K05133]
IL12A (123827188): interleukin-12 subunit alpha [K05406]
IL12B (123811597): interleukin-12 subunit beta [K05425]
IL5 (123812946): interleukin-5 [K05428]
IL2 (123814106): interleukin-2 [K05429]
IL4 (123812938): interleukin-4 [K05430]
IL13 (123812450): interleukin-13 [K05435]
LCK (123832115): tyrosine-protein kinase Lck isoform X1 [K05856; EC 2.7.10.2]
NFKBIE (123821614): NF-kappa-B inhibitor epsilon [K05872]
DLL4 (123808933): delta [K06051]
DLL1 (123822195): delta [K06051]
DLL3 (123823872): delta [K06051]
JAG1 (123814877): jagged-1 [K06052]
RBPJL (123815361): recombining binding protein suppressor of hairless-like protein isoform X1 [K06053]
RBPJ (123815727): recombining binding protein suppressor of hairless isoform X1 [K06053]
MAML2 (123805467): mastermind [K06061]
MAML1 (123810223): mastermind [K06061]
MAML3 (123813858): mastermind [K06061]
PPP3R1 (123811378): calcineurin subunit B type 1 [K06268]
PPP3R2 (123820198): calcineurin subunit B type 2 [K06268]
CD3D (123819998): T-cell surface glycoprotein CD3 delta chain isoform X1 [K06450]
CD3E (123818673): T-cell surface glycoprotein CD3 epsilon chain [K06451]
CD3G (123818852): T-cell surface glycoprotein CD3 gamma chain [K06452]
CD247 (123818568): T-cell surface glycoprotein CD3 zeta chain [K06453]
CD4 (123810628): T-cell surface glycoprotein CD4 [K06454]
123810280: LOW QUALITY PROTEIN: DLA class II histocompatibility antigen, DR-1 beta chain [K06752]
123810358: HLA class II histocompatibility antigen, DR alpha chain [K06752]
123815923: LOW QUALITY PROTEIN: HLA class II histocompatibility antigen, DQ beta 1 chain-like [K06752]
123816020: HLA class II histocompatibility antigen, DM alpha chain isoform X1 [K06752]
123816129: LOW QUALITY PROTEIN: HLA class II histocompatibility antigen, DP beta 1 chain-like [K06752]
123816250: HLA class II histocompatibility antigen, DM beta chain [K06752]
123816448: LOW QUALITY PROTEIN: HLA class II histocompatibility antigen, DQ alpha 2 chain-like [K06752]
IKBKB (123807522): inhibitor of nuclear factor kappa-B kinase subunit beta isoform X1 [K07209; EC 2.7.11.10]
IKBKG (123823081): NF-kappa-B essential modulator isoform X1 [K07210]
123811734: tyrosine-protein kinase ZAP-70 isoform X1 [K07360; EC 2.7.10.2]
LAT (123825544): linker for activation of T-cells family member 1 isoform X1 [K07362]
MAF (123805768): transcription factor Maf isoform X1 [K09035]
RUNX3 (123832256): runt-related transcription factor 3 [K09279]
TBX21 (123817294): T-box transcription factor TBX21 [K10166]
123816833: T cell receptor alpha chain V region [K10784]
JAK1 (123816436): tyrosine-protein kinase JAK1 [K11217; EC 2.7.10.2]
JAK3 (123828481): tyrosine-protein kinase JAK3 [K11218; EC 2.7.10.2]
TYK2 (123828369): non-receptor tyrosine-protein kinase TYK2 [K11219; EC 2.7.10.2]
STAT1 (123816523): signal transducer and activator of transcription 1-alpha/beta isoform X1 [K11220]
STAT4 (123831244): signal transducer and activator of transcription 4 [K11222]
123817091: LOW QUALITY PROTEIN: signal transducer and activator of transcription 5A-like [K11223]
STAT5B (123816875): signal transducer and activator of transcription 5B isoform X1 [K11224]
STAT6 (123812457): signal transducer and activator of transcription 6 isoform X1 [K11225]
NFATC2 (123815210): nuclear factor of activated T-cells, cytoplasmic 2 isoform X1 [K17332]
NFATC3 (123805975): nuclear factor of activated T-cells, cytoplasmic 3 isoform X1 [K17333]
GATA3 (123831308): trans-acting T-cell-specific transcription factor GATA-3 isoform X1 [K17895]
PRKCQ (123831273): protein kinase C theta type isoform X1 [K18052; EC 2.7.11.13]
NOTCH2 (123804843): Notch 2 [K20994]
NOTCH3 (123828246): Notch 3 [K20995]
JAG2 (123808670): jagged-2 [K21635]
